Selenocysteinyl-tRNA(Sec) biosynthesis in Microbacterium aurum

Class: Aminoacyl-tRNA biosynthesis. Proteins placed by automatic annotation (unreviewed entries).

Sub-pathway: L-seryl-tRNA(Sec) from L-serine and tRNA(Sec)
Step 1 of 1: serine--tRNA ligase (EC 6.1.1.11). Genes: serS (BOH66_02470, A0A1P8U5A0)
  tRNA(Ser) + L-serine + ATP = L-seryl-tRNA(Ser) + AMP + diphosphate + H(+) [RHEA:12292]
  tRNA(Sec) + L-serine + ATP = L-seryl-tRNA(Sec) + AMP + diphosphate + H(+) [RHEA:42580]
